Sulfur relay system - Candidatus Minimicrobia naudis
KEGG pathway mnd04122
Organism: Candidatus Minimicrobia naudis (Prokaryotes > Bacteria > Bacteria incertae sedis > Minimicrobia)
Derived from the reference map by orthology, which does not show that the pathway is active here.
Only part of this genome's gene assignments is listed here.
Class: Genetic Information Processing > Folding, sorting and degradation

Genes:
KOY48_04295: cysteine desulfurase [K04487; EC 2.8.1.7]
